Pathway: Naphthalene degradation - Schleiferilactobacillus harbinensis
KEGG pathway lhb00626
Organism: Schleiferilactobacillus harbinensis (Prokaryotes > Bacteria > Bacilli > Schleiferilactobacillus)
Projected from a reference pathway through KEGG orthologs, so not all of it need apply to this organism.
Class: Metabolism > Xenobiotics biodegradation and metabolism

Reactions
  1-Hydroxymethylnaphthalene => 1-Naphthaldehyde. 1-Hydroxymethylnaphthalene + NAD+ <=> 1-Naphthaldehyde + NADH + H+ (R06917, EC 1.1.1.1). Catalysed by alcohol dehydrogenase: D1010_01700; acetaldehyde dehydrogenase / alcohol dehydrogenase: adhE (D1010_11100), D1010_14405; alcohol dehydrogenase, propanol-preferring: adhP (D1010_16475).
  (2-Naphthyl)methanol => 2-Naphthaldehyde. (2-Naphthyl)methanol + NAD+ <=> 2-Naphthaldehyde + NADH + H+ (R06927, EC 1.1.1.1). Catalysed by alcohol dehydrogenase: D1010_01700; acetaldehyde dehydrogenase / alcohol dehydrogenase: adhE, D1010_14405; alcohol dehydrogenase, propanol-preferring: adhP.
